# Bacillus freudenreichii NCTC4823

Carbohydrate-active enzymes of this genome, by CAZy family (locus or protein name [GenBank protein]).
Taxonomy ID: 1783501
Lineage: cellular organisms; Bacteria; Bacillati; Bacillota; Bacilli; Caryophanales; Bacillaceae; Bacillus
Glycoside Hydrolases (GH) in 9 proteins; GlycosylTransferases (GT) in 37 proteins; Carbohydrate Esterases (CE) in 6 proteins; Carbohydrate-Binding Modules (CBM) in 12 proteins

GH13 (1): NCTC4823_02799 [VEF48715.1]
GH23 (1): NCTC4823_02772 (YjbJ) [VEF48688.1]
GH73 (2): NCTC4823_03767 (Lytd_2) [VEF49624.1]; NCTC4823_03272 (Lytd_1) [VEF49159.1]
GHnc (1): NCTC4823_02163 [VEF48095.1]
GT2 (8): NCTC4823_03716 [VEF49575.1]; NCTC4823_03150 (Hyad_2) [VEF49039.1]; NCTC4823_03652 (IcaA) [VEF49513.1]; NCTC4823_03175 (Hyad_5) [VEF49064.1]; NCTC4823_03149 (Hyad_1) [VEF49038.1]; NCTC4823_03750 (Kfoc_2) [VEF49607.1]; NCTC4823_03185 (Kfoc_1) [VEF49074.1]; NCTC4823_03168 (Hyad_4) [VEF49057.1]
GT4 (13): NCTC4823_03186 (PimC) [VEF49075.1]; NCTC4823_03720 [VEF49579.1]; NCTC4823_02049 (Msha_1) [VEF47989.1]; NCTC4823_03171 [VEF49060.1]; NCTC4823_03162 (Tage_1) [VEF49051.1]; NCTC4823_03182 [VEF49071.1]; NCTC4823_03734 [VEF49592.1]; NCTC4823_03183 (Pimb_1) [VEF49072.1]; NCTC4823_03719 (Msha_2) [VEF49578.1]; NCTC4823_03733 (EpsF) [VEF49591.1]; NCTC4823_03187 (Pimb_2) [VEF49076.1]; NCTC4823_03172 (Tage_2) [VEF49061.1]; NCTC4823_03730 [VEF49588.1]
GT26 (1): NCTC4823_03774 (TagA) [VEF49631.1]
GT27 (1): NCTC4823_03158 (Hyad_3) [VEF49047.1]
GT28 (2): NCTC4823_02570 (MurG) [VEF48490.1]; NCTC4823_01454 (YkoN) [VEF47419.1]
GT51 (6): NCTC4823_02863 (Pona_3) [VEF48777.1]; NCTC4823_00404 (Pona_1) [VEF46425.1]; NCTC4823_02061 (Pona_2) [VEF48000.1]; NCTC4823_03225 (Pbp1a/1B) [VEF49113.1]; NCTC4823_01298 (PdpF) [VEF47270.1]; NCTC4823_04054 (Pona_4) [VEF49895.1]
GT119 (3): NCTC4823_01043 (RodA) [VEF47046.1]; NCTC4823_02571 (Ftsw_1) [VEF48491.1]; NCTC4823_02619 (Ftsw_2) [VEF48538.1]
GT121 (1): NCTC4823_03735 [VEF49593.1]
GT122 (1): NCTC4823_03184 [VEF49073.1]
GTnc (1): NCTC4823_03736 (WbpH) [VEF49594.1]
CE4 (5): NCTC4823_02984 (Pdaa_6) [VEF48880.1]; NCTC4823_00127 (Pdaa_1) [VEF46152.1]; NCTC4823_04021 (YbaN) [VEF49864.1]; NCTC4823_00186 (Pdaa_2) [VEF46211.1]; NCTC4823_02439 (Pdaa_4) [VEF48362.1]
CE14 (1): NCTC4823_02048 [VEF47988.1]
CBM50 (5): NCTC4823_01991 (NlpD) [VEF47934.1]; NCTC4823_01525 (SafA) [VEF47485.1]; NCTC4823_01498 (SpoviD) [VEF47460.1]; NCTC4823_01997 (EbpS) [VEF47939.1]; NCTC4823_00195 (Yoch_1) [VEF46220.1]
CBM50+CBM50 (2): NCTC4823_00893 (YggT) [VEF46900.1]; NCTC4823_02161 (Yoch_3) [VEF48093.1]
CBM50+CBM50+CBM50 (1): NCTC4823_00484 (LytF) [VEF46502.1]
CBM50+CBM50+CBM50+GH18 (1): NCTC4823_03872 (Ydhd_2) [VEF49727.1]
CBM50+CBM50+GH18 (3): NCTC4823_03884 (Ydhd_3) [VEF49739.1]; NCTC4823_04201 (Ydhd_4) [VEF50033.1]; NCTC4823_00129 (Ydhd_1) [VEF46154.1]